Glyoxylate cycle in Malassezia vespertilionis

Class: Carbohydrate metabolism. Proteins placed by automatic annotation (unreviewed entries).

Sub-pathway: (S)-malate from isocitrate
Step 2 of 2: malate synthase (EC 2.3.3.9). Genes: MVES_000320 (A0A2N1JG44)
  glyoxylate + acetyl-CoA + H2O = (S)-malate + CoA + H(+) [RHEA:18181]
